CDP-diacylglycerol biosynthesis in Brevibacillus borstelensis AK1

Class: Phospholipid metabolism. Proteins placed by automatic annotation (unreviewed entries).

Sub-pathway: CDP-diacylglycerol from sn-glycerol 3-phosphate
Step 3 of 3: phosphatidate cytidylyltransferase (EC 2.7.7.41). Genes: I532_01075 (M8EFC8)
  a 1,2-diacyl-sn-glycero-3-phosphate + CTP + H(+) = a CDP-1,2-diacyl-sn-glycerol + diphosphate [RHEA:16229]
